Bacterial chemotaxis - Subtercola sp. PAMC28395
KEGG pathway subt02030
Organism: Subtercola sp. PAMC28395 (Prokaryotes > Bacteria > Actinomycetota > Subtercola)
Genes are placed on KEGG's reference pathway by orthology. The organism may not use every step.
Class: Cellular Processes > Cell motility

Chemotaxis is the process by which cells sense chemical gradients in their environment and then move towards more favorable conditions. In chemotaxis, events at the receptors control autophosphorylation of the CheA histidine kinase, and the phosphohistidine is the substrate for the response regulator CheY, which catalyzes the transfer of the phosphoryl group to a conserved aspartate. The resulting CheY-P can interact with the switch mechanism in the motor. This interaction causes a change in behavior, such as in direction or speed of rotation of flagella.

[Interactions and regulation (reference wiring, genes placed by orthology)]
- Key: -> activation, -| inhibition, => induced expression, =| repressed expression, --- binding, -+- dissociation, ..> indirect effect, -/- lost interaction, ... state change.
- D-Ribose -> KPL76_02075 [rbsB] group (KPL76_02075 [rbsB], KPL76_03140 [rbsB], KPL76_03285 [rbsB], KPL76_03860 [rbsB], KPL76_07235 [rbsB], KPL76_07705 [rbsB])

[Genes]
- KPL76_02075: substrate-binding domain-containing protein [K10439]
- KPL76_03140: substrate-binding domain-containing protein [K10439]
- KPL76_03285: substrate-binding domain-containing protein [K10439]
- KPL76_03860: substrate-binding domain-containing protein [K10439]
- KPL76_07235: sugar ABC transporter substrate-binding protein [K10439]
- KPL76_07705: substrate-binding domain-containing protein [K10439]
- KPL76_02555: response regulator [K03413]
